One carbon pool by folate in Aliivibrio sp.
Subsystem of Aliivibrio_sp__A21_bc65__testmultiplegenomes_RAST_fbamodel_SEED_model (TheMEMOLab/SalmonMicrobialGenomeAtlas_SMGA), a genome-scale metabolic model of Aliivibrio sp.. It holds 9 reactions and 7 genes.
The model file names no subsystems; reactions are grouped by the subsystem or pathway that their identifiers have in BiGG, VMH, KEGG or MetaCyc, so a group may be only a fragment of its pathway.

- NADP + 5-Methyltetrahydrofolate ⇌ NADPH + H+ + 5-10-Methylenetetrahydrofolate in the cytosol_0. 5-methyltetrahydrofolate:NADP+ oxidoreductase (EC 1.5.1.20), encoded by Aliivibrio_sp._A21_bc65__testmultiplegenomes.RAST.CDS.2499.
- NADP + 5-10-Methylenetetrahydrofolate ⇌ NADPH + 5-10-Methenyltetrahydrofolate in the cytosol_0. 5,10-methylenetetrahydrofolate:NADP+ oxidoreductase (EC 1.5.1.5), encoded by Aliivibrio_sp._A21_bc65__testmultiplegenomes.RAST.CDS.220.
- H2O + 5-10-Methenyltetrahydrofolate ⇌ H+ + 10-Formyltetrahydrofolate in the cytosol_0. 5,10-Methenyltetrahydrofolate 5-hydrolase(decyclizing) (EC 3.5.4.9), encoded by Aliivibrio_sp._A21_bc65__testmultiplegenomes.RAST.CDS.220.
- 2 H+ + Tetrahydrofolate + N-Formyl-GAR ⇌ H2O + 5-10-Methenyltetrahydrofolate + GAR in the cytosol_0. rxn03005 (EC 2.1.2.2), encoded by Aliivibrio_sp._A21_bc65__testmultiplegenomes.RAST.CDS.1.
- H2O + 5-10-Methenyltetrahydrofolate ⇌ H+ + 5-Formyltetrahydrofolate in the cytosol_0. S Aminomethyldihydrolipoylprotein 6S tetrahydrofolate aminomethyltransferase ammonia forming (EC 2.1.2.10), encoded by Aliivibrio_sp._A21_bc65__testmultiplegenomes.RAST.CDS.1460.
- ATP + 5-Formyltetrahydrofolate → ADP + Phosphate + 5-10-Methenyltetrahydrofolate in the cytosol_0. 5-Formyltetrahydrofolate cyclo-ligase (ADP-forming) (EC 6.3.3.2), encoded by Aliivibrio_sp._A21_bc65__testmultiplegenomes.RAST.CDS.2710.
- ATP + Formate + Tetrahydrofolate → ADP + Phosphate + 10-Formyltetrahydrofolate in the cytosol_0. Formate:tetrahydrofolate ligase (ADP-forming) (EC 6.3.4.3), encoded by Aliivibrio_sp._A21_bc65__testmultiplegenomes.RAST.CDS.192.
- NADP + Tetrahydrofolate ⇌ NADPH + H+ + Dihydrofolate in the cytosol_0. 5,6,7,8-Tetrahydrofolate:NADP+ oxidoreductase (EC 1.5.1.3), encoded by Aliivibrio_sp._A21_bc65__testmultiplegenomes.RAST.CDS.1914.
- NADP + Dihydrofolate ⇌ NADPH + H+ + Folate in the cytosol_0. Dihydrofolate:NADP+ oxidoreductase (EC 1.5.1.3), encoded by Aliivibrio_sp._A21_bc65__testmultiplegenomes.RAST.CDS.1914.

Genes: Aliivibrio_sp._A21_bc65__testmultiplegenomes.RAST.CDS.2499, Aliivibrio_sp._A21_bc65__testmultiplegenomes.RAST.CDS.220, Aliivibrio_sp._A21_bc65__testmultiplegenomes.RAST.CDS.2710, Aliivibrio_sp._A21_bc65__testmultiplegenomes.RAST.CDS.192, Aliivibrio_sp._A21_bc65__testmultiplegenomes.RAST.CDS.1, Aliivibrio_sp._A21_bc65__testmultiplegenomes.RAST.CDS.1460, Aliivibrio_sp._A21_bc65__testmultiplegenomes.RAST.CDS.1914